MapMan bin: Carbohydrate metabolism > starch metabolism > biosynthesis > starch synthase activities > starch synthase (SS5)
Species: Elaeis guineensis
Database: MapMan bin assignment (PLAZA 5.0)
Identifier: 3.2.2.4.5
Parent bin: Carbohydrate metabolism > starch metabolism > biosynthesis > starch synthase activities

Genes assigned to this bin (1):
- p5.00_sc02105_p0002
